Phenylpropanoid biosynthesis in unclassified Alistipes (metagenomic species pangenome msp_0764)
Subsystem of Gut microbiome atlas model msp_0764, a genome-scale metabolic model of unclassified Alistipes (metagenomic species pangenome msp_0764). It holds 4 reactions.
The model file names no subsystems; reactions are grouped by the subsystem or pathway that their identifiers have in BiGG, VMH, KEGG or MetaCyc, so a group may be only a fragment of its pathway.

1. phenylacrylic acid decarboxylase, EC 4.1.1.-
   H+ + 4-Coumarate -> CO2 + 4-Vinylphenol  (cytosol)

2. rxn02415, EC 4.1.1.-
   H+ + Caffeate -> CO2 + 3,4-Dihydroxystyrene  (cytosol)

3. beta-D-Glucosyl-2-coumarinate glucohydrolase, EC 3.2.1.21
   H2O + beta-D-Glucosyl-2-coumarinate -> D-Glucose + 2-Coumarinate  (cytosol)

4. S-adenosyl-L-methionine:caffeoyl-CoA 3-O-methyltransferase, EC 2.1.1.104
   S-Adenosyl-L-methionine + 5-Hydroxyferuloyl-CoA <-> S-Adenosyl-homocysteine + H+ + Sinapoyl-CoA  (cytosol)